RNA degradation - Latilactobacillus sakei subsp. sakei
KEGG pathway lsa03018
Organism: Latilactobacillus sakei subsp. sakei (Prokaryotes > Bacteria > Bacilli > Latilactobacillus)
Derived from the reference map by orthology, which does not show that the pathway is active here.
Class: Genetic Information Processing > Folding, sorting and degradation

[Genes]
- eno (LCA_0607): Phosphopyruvate hydratase [K01689; EC 4.2.1.11]
- rnr (LCA_1411): Exoribonuclease R, RNase II family [K12573; EC 3.1.13.1]
- LCA_1615: Putative ATP-dependent RNA helicase [K05592; EC 5.6.2.7]
- recQ1 (LCA_1020): ATP-dependent DNA helicase (RecQ) [K03654; EC 5.6.2.4]
- recQ2 (LCA_1846): ATP-dependent DNA helicase (RecQ) [K03654; EC 5.6.2.4]
- LCA_0489: Putative metal-dependent phosphohydrolase precursor [K18682; EC 3.1.-.-]
- LCA_1065: Putative hydrolase, metallo-beta-lactamase superfamily [K12574; EC 3.1.-.-]
- LCA_1092: Putative hydrolase, metallo-beta-lactamase superfamily [K12574; EC 3.1.-.-]
- pfk (LCA_1033): 6-phosphofructokinase [K00850; EC 2.7.1.11]
- dnaK (LCA_1236): Chaperone protein DnaK (heat-shock protein Hsp70) [K04043]
- groL (LCA_0359): Chaperonin GroEL (60 kDa chaperonin) (Protein Cpn60) [K04077; EC 5.6.1.7]
